Organism: Notodromas monacha. Proteins placed by automatic annotation (unreviewed entries).

Member: heparosan-N-sulfate-glucuronate 5-epimerase (EC 5.1.3.17). Genes: NMOB1V02_LOCUS3415 (A0A7R9GC62)
  [heparosan-N-sulfate](n) = [heparan-N-sulfate](n) [RHEA:20197]
Other members. Genes: NMOB1V02_LOCUS6160 (A0A7R9GDJ4)

Pathway: heparin biosynthesis (glycan metabolism) in Notodromas monacha.
